Organism: Algibacter marinivivus. Proteins placed by automatic annotation (unreviewed entries).

Sub-pathway: pyridoxine 5'-phosphate from D-erythrose 4-phosphate
Step 3 of 5: phosphoserine transaminase (EC 2.6.1.52). Genes: serC (DIS18_14645, A0A2U2X159)
  4-(phosphooxy)-L-threonine + 2-oxoglutarate = (R)-3-hydroxy-2-oxo-4-phosphooxybutanoate + L-glutamate [RHEA:16573]
  O-phospho-L-serine + 2-oxoglutarate = 3-phosphooxypyruvate + L-glutamate [RHEA:14329]
Step 5 of 5: pyridoxine 5'-phosphate synthase (EC 2.6.99.2). Genes: pdxJ (DIS18_06825, A0A2U2X902)
  3-amino-2-oxopropyl phosphate + 1-deoxy-D-xylulose 5-phosphate = pyridoxine 5'-phosphate + phosphate + 2 H2O + H(+) [RHEA:15265]

Pathway: pyridoxine 5'-phosphate biosynthesis (cofactor biosynthesis) in Algibacter marinivivus.
